AGORA2 Alloprevotella rava F0323: Arginine and proline metabolism
Organism: Alloprevotella rava F0323
5 reactions and 7 genes.

1. 5-deoxyadenosine nuclosidase
   5-Deoxyadenosine + H2O => 5-deoxyribose + Adenine  (cytosol)

2. arginine decarboxylase, EC 4.1.1.19
   L-arginine + H+ => agmatinium(2+) + CO2  (cytosol)
   Genes: HMPREF9332_RS06600

3. Agmantine deiminase, EC 3.5.3.12
   agmatinium(2+) + H2O => N-Carbamoylputrescine + Ammonium  (cytosol)
   Genes: HMPREF9332_RS02220

4. L-Erythro-4-Hydroxyglutamate:2-Oxoglutarate Aminotransferase, EC 2.6.1.1
   2-Oxoglutarate + erythro-4-hydroxy-L-glutamate(1-) => 4-hydroxy-2-oxoglutarate(2-) + L-glutamate  (cytosol)
   Genes: HMPREF9332_RS05040 or HMPREF9332_RS05465 or HMPREF9332_RS00025 or HMPREF9332_RS07475

5. methylthioadenosine nucleosidase, EC 3.2.2.16
   5-Methylthioadenosine + H2O => 5-Methylthio-D-ribose + Adenine  (cytosol)
   Genes: HMPREF9332_RS00255 and HMPREF9332_RS00255